Carbohydrate-active enzymes of one genome, by CAZy family (locus or protein name [GenBank protein]).
Glycoside Hydrolases (GH) in 48 proteins; GlycosylTransferases (GT) in 73 proteins; Polysaccharide Lyases (PL) in 2 proteins; Carbohydrate Esterases (CE) in 6 proteins; Auxiliary Activitys (AA) in 2 proteins; Carbohydrate-Binding Modules (CBM) in 12 proteins

GH2
  P350_17530 [ALX13444.1]
  P350_33720 [ALX16618.1]
  P350_32380 [ALX16103.1]
GH3
  P350_13805 [ALX12537.1]
  P350_17620 [ALX16108.1]
GH8
  P350_12440 [ALX12289.1]
GH15
  P350_06345 [ALX11192.1]
GH16
  P350_37185 [ALX17229.1]
GH18
  P350_37290 [ALX17382.1]
GH18+CBM5+CBM5
  P350_10470 [ALX11937.1]
GH20
  P350_03920 [ALX10746.1]
GH23
  P350_02835 [ALX10546.1]
  P350_26665 [ALX15075.1]
  P350_14790 [ALX12712.1]
  P350_26445 [ALX15036.1]
GH23+CBM50+CBM50
  P350_12925 [ALX12376.1]
GH24
  P350_11140 [ALX12058.1]
GH26
  P350_28505 (fragment) [ALX15409.1]
GH27+CBM35+CBM35
  P350_36305 [ALX17362.1]
GH28
  P350_24620 [ALX14717.1]
  P350_34090 [ALX17322.1]
GH31
  P350_17835 [ALX13501.1]
GH36
  P350_36160 [ALX17049.1]
GH37
  P350_28365 (TreA) [ALX15383.1]
GH42
  P350_24460 [ALX14688.1]
GH73
  P350_02925 (FlgJ) [ALX10562.1]
GH92
  P350_23005 [ALX14419.1]
  P350_33710 [ALX16616.1]
  P350_33715 [ALX16617.1]
  P350_23010 [ALX14420.1]
  P350_18380 [ALX13603.1]
GH102
  P350_16930 [ALX13432.1]
GH103
  P350_14220 [ALX12613.1]
GH104
  P350_07855 [ALX11465.1]
GH114
  P350_37285 [ALX17248.1]
  P350_36155 [ALX17048.1]
  P350_35155 [ALX17340.1]
GH136
  P350_36795 [ALX17160.1]
GH176
  P350_27895 [ALX15294.1]
GHnc
  P350_34960 [ALX16836.1]
  P350_28470 [ALX15402.1]
  P350_12570 [ALX12311.1]
  P350_01825 [ALX10369.1]
  P350_08995 [ALX11668.1]
GT1
  P350_26920 [ALX15123.1]
  P350_20355 [ALX13958.1]
  P350_09740 [ALX13330.1]
GT2
  P350_12415 [ALX13375.1]
  P350_09160 [ALX11701.1]
  P350_15075 [ALX12763.1]
  P350_12720 [ALX12339.1]
  P350_18705 [ALX13661.1]
  P350_24840 [ALX16242.1]
  P350_06415 [ALX11204.1]
  P350_04245 [ALX10805.1]
  P350_19830 [ALX13863.1]
  P350_34560 [ALX16766.1]
  P350_18690 [ALX13659.1]
  P350_18160 [ALX13563.1]
  P350_06420 [ALX11205.1]
  P350_15130 [ALX12774.1]
  P350_26930 [ALX15125.1]
  P350_15110 [ALX12770.1]
GT2+GT2
  P350_15120 [ALX12772.1]
GT4
  P350_37190 [ALX17230.1]
  P350_15710 [ALX13418.1]
  P350_15705 [ALX12880.1]
  P350_15080 [ALX12764.1]
  P350_22755 [ALX14376.1]
  P350_17555 [ALX13448.1]
  P350_19815 [ALX13860.1]
  P350_15125 [ALX12773.1]
  P350_15725 [ALX12883.1]
  P350_13680 [ALX12516.1]
  P350_01090 [ALX10241.1]
  P350_19810 [ALX13859.1]
  P350_17585 [ALX13454.1]
  P350_06620 [ALX11245.1]
  P350_09035 [ALX11676.1]
  P350_37215 [ALX17235.1]
  P350_23760 [ALX14557.1]
GT4+GT4
  P350_15745 [ALX12887.1]
  P350_19005 [ALX13717.1]
GT9
  P350_15060 [ALX13409.1]
  P350_14590 [ALX12678.1]
  P350_06405 [ALX11203.1]
  P350_04860 [ALX10918.1]
  P350_06400 [ALX13290.1]
GT19
  P350_08410 [ALX11560.1]
GT20
  P350_30975 [ALX15848.1]
  P350_13690 [ALX12518.1]
  P350_06090 [ALX11147.1]
GT21
  P350_26560 [ALX15056.1]
  P350_13630 [ALX12509.1]
GT25
  P350_35180 [ALX16875.1]
GT26
  P350_22740 [ALX14374.1]
GT28
  P350_16800 [ALX13085.1]
  P350_26870 [ALX15113.1]
GT30
  P350_15050 [ALX12759.1]
GT41
  P350_01150 [ALX10253.1]
GT51
  P350_00285 [ALX10096.1]
  P350_25380 [ALX16253.1]
  P350_26195 [ALX14993.1]
  P350_26725 [ALX15086.1]
  P350_30035 [ALX15679.1]
  P350_16535 [ALX13034.1]
  P350_31630 [ALX15966.1]
  P350_08705 [ALX11616.1]
GT83
  P350_09175 [ALX11704.1]
GT84+GH189+GH94
  P350_10130 [ALX11877.1]
GT104
  P350_13790 [ALX12534.1]
GT107+GT107
  P350_15730 [ALX12884.1]
GT119
  P350_16805 [ALX13086.1]
  P350_02430 [ALX10469.1]
GT121
  P350_06410 [ALX13291.1]
GTnc
  P350_37200 [ALX17232.1]
  P350_19825 [ALX13862.1]
PL5
  P350_34745 [ALX16800.1]
PL7
  P350_20430 [ALX13972.1]
CE4
  P350_04200 [ALX10799.1]
  P350_08610 [ALX11597.1]
CE4+GH153
  P350_18155 [ALX13562.1]
CE9
  P350_03900 [ALX10742.1]
CE11
  P350_15670 [ALX12873.1]
  P350_16760 [ALX13077.1]
AA10
  P350_37300 [ALX17383.1]
CBM13+CBM13+AA5
  P350_31615 [ALX16370.1]
CBM32
  P350_26960 [ALX15129.1]
CBM50
  P350_30135 [ALX15697.1]
  P350_19340 [ALX13778.1]
  P350_29815 [ALX15638.1]
  P350_09355 [ALX11737.1]
  P350_12780 [ALX12350.1]
  P350_09060 [ALX11681.1]
CBM66+GH5
  P350_20290 [ALX13947.1]

Name of this entry: Burkholderia cepacia JBK9.